N(7)-methylguanine-tRNA biosynthesis in Photobacterium swingsii

Class: tRNA modification. Proteins placed by automatic annotation (unreviewed entries).

Member: tRNA (guanine(46)-N(7))-methyltransferase (EC 2.1.1.33). Genes: trmB (C9I94_21680, A0A0J8V6V7)
  guanosine(46) in tRNA + S-adenosyl-L-methionine = N(7)-methylguanosine(46) in tRNA + S-adenosyl-L-homocysteine [RHEA:42708]
